Organism: Sinomonas atrocyanea. Proteins placed by automatic annotation (unreviewed entries).

Sub-pathway: glycine from L-serine
Step 1 of 1: glycine hydroxymethyltransferase (EC 2.1.2.1). Genes: glyA (SA2016_1065, A0A126ZX39), glyA (SA2016_1366, A0A126ZYU4), glyA (SA2016_1130, A0A127A2D3)
  (6R)-5,10-methylene-5,6,7,8-tetrahydrofolate + glycine + H2O = (6S)-5,6,7,8-tetrahydrofolate + L-serine [RHEA:15481]

Pathway: glycine biosynthesis (amino-acid biosynthesis) in Sinomonas atrocyanea.
